L-kynurenine degradation in Oreochromis niloticus

Class: Amino-acid degradation. Proteins placed by automatic annotation (unreviewed entries).

Sub-pathway: L-alanine and anthranilate from L-kynurenine
Step 1 of 1: kynureninase (EC 3.7.1.3). Genes: KYNU (A0A669B5X4)
  L-kynurenine + H2O = anthranilate + L-alanine + H(+) [RHEA:16813]
  3-hydroxy-L-kynurenine + H2O = 3-hydroxyanthranilate + L-alanine + H(+) [RHEA:25143]
Step 1 of 1: kynureninase (EC 3.7.1.3). Genes: KYNU (I3K2V0)
  3-hydroxy-L-kynurenine + H2O = 3-hydroxyanthranilate + L-alanine + H(+) [RHEA:25143]
  L-kynurenine + H2O = anthranilate + L-alanine + H(+) [RHEA:16813]

Sub-pathway: kynurenate from L-kynurenine
Step 1 of 2: kynurenine--oxoglutarate transaminase (EC 2.6.1.7); cysteine-S-conjugate beta-lyase (EC 4.4.1.13); kynurenine--glyoxylate transaminase (EC 2.6.1.63). Genes: LOC100694678 (I3KSZ6)
  L-kynurenine + 2-oxoglutarate = kynurenate + L-glutamate + H2O [RHEA:65560]
  an S-substituted L-cysteine + H2O = a thiol + pyruvate + NH4(+) [RHEA:18121]
  L-kynurenine + glyoxylate = kynurenate + glycine + H2O [RHEA:65896]
  3-hydroxy-L-kynurenine + glyoxylate = xanthurenate + glycine + H2O [RHEA:65900]
